geranyl diphosphate biosynthesis

Organism: Kalanchoe fedtschenkoi
Source: KfedtschenkoiCyc enzyme list, placed on PMN pathways by enzyme name (computationally predicted pathway/genome database)

Identifier: PWY-5122
Synonyms: GPP biosynthesis
Pathway class: All-trans Polyprenyl Diphosphate Biosynthesis
Linked pathways: 3-methylbut-3-en-1-yl diphosphate -> methylerythritol phosphate pathway I
Evidence in the reference record: experimental

Summary (from the reference record of this pathway):
General Information: geranyl diphosphate (geranyl pyrophosphate, GPP) is the universal precursor of several classes of compounds, including the monoterpenes, a diverse group of compounds crucial for numerous biological roles. In plants monoterpenes are involved in defence against herbivores and pathogens, allelopathic interactions and pollination. Monoterpenes are also amongst the most important constituents of flavorings and fragrances for human consumption and can serve as therapeutic agents in human medicine (for review see [PMID 11069698]). GPP is produced by geranyl pyrophosphate synthases which catalyze the condensation of 3-methylbut-3-en-1-yl diphosphate (isopentenyl pyrophosphate, IPP) with prenyl diphosphate (dimethylallyl pyrophosphate, DMAPP) following a head-to-tail mechanism. In plants GPP is synthesized in plastids; IPP and DMAPP originate from the methylerythritol phosphate pathway I.

Reactions in order:
1. prenyl diphosphate + 3-methylbut-3-en-1-yl diphosphate => geranyl diphosphate + diphosphate (EC 2.5.1.1; GPPSYN-RXN)
   enzyme: geranyl diphosphate synthase, encoded by Kaladp0840s0029, Kaladp0073s0083, Kaladp0008s0810, Kaladp0068s0320, Kaladp0089s0126, Kaladp0089s0129

Genes (6): Kaladp0840s0029, Kaladp0073s0083, Kaladp0008s0810, Kaladp0068s0320, Kaladp0089s0126, Kaladp0089s0129
